Vesicle trafficking > multi-pathway trafficking regulation > target membrane fusion > SNARE membrane fusion complexes > Qb-type SNARE components > Sec20-group component
Cucumis sativus, MapMan bin assignment (MapMan store resource 536)

Identifier: 22.5.3.1.2.5
Parent bin: Vesicle trafficking > multi-pathway trafficking regulation > target membrane fusion > SNARE membrane fusion complexes > Qb-type SNARE components

Genes assigned to this bin (1):
- csav3_6g008560
